N(7)-methylguanine-tRNA biosynthesis in Lachnobacterium bovis DSM 14045

Class: tRNA modification. Proteins placed by automatic annotation (unreviewed entries).

Member: tRNA (guanine(46)-N(7))-methyltransferase (EC 2.1.1.33). Genes: trmB (SAMN02910414_00434, A0A1H3G4B9)
  guanosine(46) in tRNA + S-adenosyl-L-methionine = N(7)-methylguanosine(46) in tRNA + S-adenosyl-L-homocysteine [RHEA:42708]
